Organism: Lolium perenne
Source: MapMan bin assignment (PLAZA 5.0)

Contact site protein (15):
V3.Lp_chr1_0G9540, V3.Lp_chr2_0G18392, V3.Lp_chr2_0G18936, V3.Lp_chr3_0G23650, V3.Lp_chr3_0G4204, V3.Lp_chr4_0G840, V3.Lp_chr5_0G16202, V3.Lp_chr5_0G460, V3.Lp_chr6_0G12452, V3.Lp_chr6_0G12700, V3.Lp_chr6_0G13032, V3.Lp_chr7_0.1G6696, V3.Lp_chr7_0.1G6722, V3.Lp_scaffold_612G32, V3.Lp_scaffold_636G18

Actin-binding protein (1):
V3.Lp_chr2_0G2514

MapMan bin: Cytoskeleton organisation > endoplasmic reticulum-cytoskeleton-plasma membrane interface
Identifier: 20.7
Parent bin: Cytoskeleton organisation
Child terms with annotated genes: Cytoskeleton organisation > endoplasmic reticulum-cytoskeleton-plasma membrane interface > contact site protein (VAP27) (15); Cytoskeleton organisation > endoplasmic reticulum-cytoskeleton-plasma membrane interface > actin-binding protein (NET3) (1)
